Pantothenate/CoA biosynthesis in Arenibacter algicola SMS7

Genome GCF_002234495.1 (Bacteroidota); 7 of 13 orthologous groups present.

- PanB, Ketopantoate hydroxymethyltransferase (COG0413; EC 2.1.2.11): AREALGSMS7_RS22515 (WP_093980159.1, 272 aa)
  (6R)-5,10-methylene-5,6,7,8-tetrahydrofolate + 3-methyl-2-oxobutanoate + H2O = 2-dehydropantoate + (6S)-5,6,7,8-tetrahydrofolate
- PanD, Aspartate 1-decarboxylase (COG0853; EC 4.1.1.11): AREALGSMS7_RS04760 (WP_093977447.1, 116 aa)
  L-aspartate + H(+) = beta-alanine + CO2
- GadA, Aspartate 1-decarboxylase (COG0076; EC 4.1.1.11): AREALGSMS7_RS03290 (WP_093977250.1, 496 aa), AREALGSMS7_RS13600 (WP_093980589.1, 456 aa)
  L-aspartate + H(+) = beta-alanine + CO2
- PanC, Pantothenate synthetase (pantoate--beta-alanine ligase, AMP-forming) (COG0414; EC 6.3.2.1): AREALGSMS7_RS04755 (WP_093977446.1, 280 aa)
  (R)-pantoate + beta-alanine + ATP = (R)-pantothenate + AMP + diphosphate + H(+)
- CoaBC, Phosphopantothenoylcysteine synthetase (COG0452; EC 4.1.1.36;EC 6.3.2.5): AREALGSMS7_RS22765 (WP_093980196.1, 401 aa)
  N-[(R)-4-phosphopantothenoyl]-L-cysteine + H(+) = (R)-4'-phosphopantetheine + CO2; (R)-4'-phosphopantothenate + L-cysteine + CTP = N-[(R)-4-phosphopantothenoyl]-L-cysteine + CMP + diphosphate + H(+)
- CoaD, Phosphopantetheine adenylyltransferase (COG0669; EC 2.7.7.3): AREALGSMS7_RS00260 (WP_031444864.1, 153 aa)
  (R)-4'-phosphopantetheine + ATP + H(+) = 3'-dephospho-CoA + diphosphate
- CoaE, Dephospho-CoA kinase (COG0237; EC 2.7.1.24): AREALGSMS7_RS22735 (WP_093980190.1, 195 aa)
  3'-dephospho-CoA + ATP = ADP + CoA + H(+)
Not found in this genome: PanE (COG1893), aPPS (COG1701), CoaA (COG1072), PanK (COG5146), PoK (COG1829), CAB4 (COG1019)
